MapMan bin: Cell cycle organisation > mitosis and meiosis > meiotic recombination > meiotic crossover > class II interference-insensitive crossover pathway > MUS81-independent pathway > crosslink repair helicase (HRQ1)
Species: Triticum dicoccoides
Database: MapMan bin assignment (PLAZA 5.0)
Identifier: 13.3.5.5.2.2.3
Parent bin: Cell cycle organisation > mitosis and meiosis > meiotic recombination > meiotic crossover > class II interference-insensitive crossover pathway > MUS81-independent pathway

Genes assigned to this bin (2):
- LOC119353847 (uncharacterized ATP-dependent helicase YprA-like)
- LOC119363027 (uncharacterized ATP-dependent helicase YprA-like)
